Thiamine biosynthesis in Microvirga ossetica V53m

Genome GCF_002741015.1 (Alphaproteobacteria); 2 of 11 orthologous groups present.

- ThiE, Thiamine monophosphate synthase (COG0352; EC 2.5.1.3): BB934_RS08900 (WP_099509310.1, 216 aa)
- ThiL, Thiamine monophosphate kinase (COG0611; EC 2.7.4.16): BB934_RS27270 (WP_099512474.1, 329 aa)
Not found in this genome: ThiC (COG0422), ThiD (COG0351), ThiS (COG2104), ThiI (COG0301), ThiG (COG2022), ThiH (COG1060), ThiM (COG2145), ThiN (COG1564), ThiR (COG1992)
